# PK01025.1 targets

Organism: Cannabis sativa
Source: PlantRegMap
Method: promoter scan with the factor's binding motif, no further support

Genes with the motif in their promoter (795):
PK19903.1 PK16580.1_3 PK04256.5_4 PK11871.1_2 PK27354.1_2 PK07933.1 PK14294.1_3 PK05025.1 PK11876.2_2 PK11584.1 PK06614.4_41 PK15049.2 PK20645.1 PK09744.1_3 PK05052.2 PK16950.1_2 PK07014.1_2 PK14376.1 PK08078.1_2 PK13731.1 PK27070.1_477 PK07071.1 PK00616.1_3 PK16708.2_2 PK07542.2
PK13070.1 PK17962.1_5 PK22117.1 PK08174.1_2 PK06407.2 PK15900.1_2 PK05444.1_2 PK14700.3 PK15753.1_2 PK02120.1_2 PK07375.1_5 PK18532.1_2 PK03768.2 PK03347.3_2 PK06950.1 PK14137.1_2 PK01323.1_2 PK04256.14 PK23312.1 PK07515.1 PK20299.2 PK13970.1 PK12132.11 PK06768.1 PK17369.2_4
PK15472.1 PK02029.1_2 PK01751.1 PK07592.2_4 PK05247.1_29 PK04277.1_2 PK17830.1 PK15596.1_6 PK11929.2 PK17792.1_3 PK20487.1_2 PK15197.1_3 PK06513.1 PK04464.2_3 PK04861.6 PK25694.1 PK07375.1_4 PK13270.1_2 PK04341.1_3 PK07679.2 PK04348.2 PK16800.1_2 PK10109.1 PK22322.1 PK15821.1_3
PK29427.1_3 PK17251.1 PK29426.1_2 PK07213.2_3 PK26811.1_2 PK04408.1_3 PK00508.2 PK08773.1 PK09085.1_2 PK25626.1 PK01582.1_4 PK08371.1_2 PK00819.1_2 PK08078.1 PK12779.1 PK08770.2_2 PK02955.2 PK19303.1 PK07113.1_7 PK26908.1_4 PK03156.1 PK29520.1 PK14571.1 PK16250.3_14 PK14706.1
PK15544.1 PK26769.1 PK11965.1_2 PK12069.1_2 PK16709.1 PK08762.1_2 PK29442.1_4 PK23085.1 PK05604.1_2 PK29697.1 PK11996.2_3 PK20408.2 PK07592.1_4 PK04090.2_2 PK02987.2_249 PK04637.1_5 PK09184.1 PK14548.1_12 PK04823.1_2 PK00173.1_3 PK18907.1_2 PK07143.1 PK11965.2_2 PK26144.1_3 PK20499.1
PK14380.1_3 PK14652.1_2 PK14993.1_3 PK08406.1 PK26536.1_3 PK13178.1 PK04549.1_2 PK10987.2_2 PK15062.1_3 PK25785.1 PK20401.1_2 PK23582.1 PK26246.1 PK16146.1 PK00997.3_2 PK26349.1 PK14195.2_2 PK08452.1 PK19260.1 PK06049.1_2 PK06514.1_2 PK18016.1_3 PK12606.1_2 PK05247.1_3 PK05247.1
PK12790.1 PK17026.3_2 PK13270.1 PK19151.1 PK04822.1 PK06752.3_3 PK01491.2_2 PK22916.1_2 PK19957.1 PK13799.2_3 PK18180.1 PK27560.1 PK05052.1 PK22626.1 PK14513.2 PK17599.1_2 PK01605.3 PK05247.1_10 PK17275.1_4 PK00202.5 PK01030.1 PK08197.3 PK02987.4_107 PK00616.1_4 PK16522.1_2
PK13637.1_3 PK29364.1 PK14581.2_2 PK22986.1_4 PK25157.1_3 PK26856.1 PK26943.1 PK14212.1_2 PK07084.1_2 PK14195.1_4 PK07375.1 PK13001.1_2 PK13788.2 PK27213.1 PK14625.1_3 PK12193.2 PK12606.2_3 PK04549.2_2 PK04527.1 PK02240.2 PK21724.1_2 PK13692.3_2 PK29426.1 PK07938.4 PK05247.1_2
PK05744.1 PK06513.1_3 PK13799.2_2 PK00755.2_2 PK08098.2 PK06357.3 PK09952.3_3 PK10260.3 PK22202.1 PK07767.2_4 PK20780.1 PK07014.2_2 PK13070.2 PK20210.1 PK24758.1 PK07012.1_5 PK14195.1_2 PK26834.2 PK19327.1_4 PK21750.1_4 PK27690.1 PK00505.1 PK16950.1 PK22490.1 PK13572.1
PK10345.2 PK14212.1 PK14581.1_2 PK01990.1 PK28348.1 PK01383.2 PK03108.2_2 PK08820.1 PK14013.1_4 PK26598.1 PK05555.6_2 PK16746.1 PK03003.1 PK07767.1_5 PK06536.1 PK24581.1 PK29427.1 PK00938.1 PK27311.1 PK01609.1 PK19173.2_6 PK15238.1_4 PK18428.1_3 PK13243.1 PK24650.1_4
PK23051.1 PK06536.1_20 PK15472.1_2 PK00499.1_2 PK10682.1_5 PK12857.1 PK20326.1 PK19024.1 PK13001.1 PK06773.2 PK07660.4 PK17888.2_2 PK08320.1_3 PK06205.1_2 PK10526.1_2 PK21636.1 PK18829.1 PK20698.1_3 PK09276.1 PK06903.1 PK08282.1_3 PK06989.1_2 PK20032.1_2 PK04273.1_3 PK05604.1_4
PK00439.1 PK08623.2 PK29545.1_2 PK00580.1 PK28221.1_2 PK11540.1 PK03227.1 PK05444.1 PK14362.1 PK19181.2 PK27768.1_2 PK05444.2 PK17707.1_29 PK08820.2_2 PK19173.3_7 PK08370.1 PK10223.1_2 PK06308.1_2 PK01696.1 PK15547.2 PK11777.1 PK23443.1 PK00966.2_3 PK02987.4_273 PK16701.1_5
PK06741.1_3 PK04464.1_2 PK05788.1_3 PK23443.1_2 PK29344.1_2 PK03230.1_5 PK17369.10 PK07213.1_3 PK19412.1 PK13914.1_2 PK13985.8_2 PK20841.1_3 PK16299.1_14 PK08875.1 PK02040.2 PK04331.1 PK06407.1_4 PK02303.1_2 PK19164.1_3 PK13178.1_2 PK20082.1 PK03861.9 PK01615.6 PK11945.2 PK24231.1
PK04918.1_3 PK05247.1_28 PK03802.1 PK23443.1_3 PK04277.1 PK04384.1_2 PK22622.2 PK09744.1_2 PK03452.1_2 PK02040.2_2 PK02987.2_230 PK20008.2 PK26244.1_2 PK07163.2 PK06693.2_15 PK01656.2_3 PK11170.3 PK26938.1_2 PK02987.2_131 PK03108.2_3 PK27615.1_2 PK28221.1 PK04243.1_2 PK00640.1 PK02867.2_2
PK12790.1_2 PK22986.1 PK13985.5 PK18471.1_2 PK05755.1_2 PK21970.1_2 PK17026.2_5 PK13152.1 PK23416.1_2 PK01493.1_3 PK28950.1_2 PK22348.1 PK19343.1_2 PK13913.1_2 PK23632.1 PK23519.1 PK23010.1 PK08670.1 PK05247.1_7 PK14625.1_5 PK10273.1 PK18104.1 PK18424.3_2 PK07767.1_4 PK27591.1
PK21073.1_2 PK06536.1_11 PK27405.1 PK17204.1_2 PK04850.1 PK02790.2 PK01092.1 PK01383.1 PK04702.1_12 PK03750.2 PK28050.1_2 PK06270.1_4 PK26499.1_2 PK22986.1_7 PK16800.1 PK12318.1 PK28538.1 PK07012.1_3 PK17501.3 PK23039.1 PK19173.2_7 PK27529.1 PK15544.1_3 PK09256.1 PK19401.1
PK09470.1_2 PK12872.1 PK06986.2 PK10710.1_2 PK28689.1 PK17830.1_2 PK10060.1 PK09446.1_8 PK04222.2 PK10987.2 PK18943.1_2 PK10824.1 PK22887.1_4 PK13913.1 PK28689.1_2 PK19093.1 PK21223.1_2 PK17863.1_4 PK22986.1_2 PK16045.1 PK02897.2_2 PK05247.1_22 PK17863.2_4 PK16299.1_88 PK04243.1
PK13967.3 PK22468.1_2 PK27835.1_2 PK04318.1_2 PK16816.1_2 PK05555.6 PK09411.2 PK21223.1 PK09380.1 PK06863.1 PK09411.1_2 PK02067.2 PK24477.1_6 PK00944.1 PK06407.2_2 PK24422.1 PK09123.1 PK15360.1_2 PK20973.1_2 PK29518.7 PK08453.1_4 PK03862.1 PK08282.1_4 PK25643.1_2 PK03108.2
PK01417.1_5 PK00957.2 PK01375.1 PK06536.1_2 PK02029.1_3 PK05247.1_8 PK09899.2 PK18860.1_8 PK01851.1 PK12950.1 PK20102.1 PK26144.1_5 PK08854.1_3 PK09215.1_3 PK06536.1_14 PK22986.1_5 PK29109.1 PK19626.1_2 PK24073.1_6 PK01491.4_2 PK14380.1 PK02346.1_3 PK04318.1 PK14616.1 PK00335.1
PK01669.1_2 PK14658.1 PK11938.1_4 PK02867.2 PK02240.1 PK16930.1 PK06357.4 PK08992.1 PK27093.1_4 PK18067.1_3 PK12320.1 PK10897.1 PK22622.2_2 PK20267.1 PK11945.3 PK15143.1_2 PK20095.1_2 PK13799.2 PK26343.1 PK27153.1 PK17888.2 PK27930.1_2 PK09422.1 PK17369.1_23 PK06863.1_2
PK17136.1 PK13116.1 PK09534.1_3 PK01696.2 PK01669.1 PK25768.1 PK02129.3 PK21882.1_2 PK12606.1_3 PK06536.1_15 PK14384.7_2 PK23007.2_2 PK14744.1 PK15062.1_2 PK16816.1 PK07530.1 PK29359.1_4 PK27311.1_2 PK00456.2 PK05148.3 PK21196.1_2 PK11924.1_2 PK01918.2 PK13799.1_2 PK26856.1_2
PK05247.1_9 PK00755.2 PK26641.1 PK22989.1 PK23750.1_2 PK17888.1_2 PK06519.1_2 PK04667.3 PK29427.1_2 PK09744.1_4 PK05247.1_25 PK25098.1 PK10545.1_2 PK27792.1 PK06049.1 PK27219.1 PK22553.1 PK06310.2_2 PK09121.2 PK15821.1_2 PK22986.1_8 PK08770.2 PK02840.2 PK00335.1_3 PK26073.1
PK08820.2 PK05247.1_17 PK26369.1_3 PK12535.1 PK10165.1 PK09394.1 PK21986.1_2 PK03347.1_2 PK03841.1 PK02303.2 PK16888.3 PK00944.1_2 PK14214.1 PK05247.1_24 PK02290.1_2 PK19145.1_13 PK20992.1 PK10526.1 PK06487.1 PK03809.1 PK26775.1_3 PK12160.1 PK03452.1 PK27792.1_2 PK22986.1_3
PK25626.1_2 PK21918.1 PK13070.1_2 PK17792.1_2 PK24758.1_2 PK09239.1 PK23519.1_2 PK20408.1_2 PK26244.1_3 PK09184.1_2 PK13471.2 PK04384.3_2 PK17888.1_4 PK14993.1_2 PK02987.2_251 PK24334.1_3 PK05272.1_6 PK25661.1 PK08972.1 PK05247.1_5 PK15368.1_2 PK11852.1_2 PK24759.1 PK01030.2_2 PK06269.1_4
PK04112.3 PK07811.3 PK00944.1_3 PK05247.1_11 PK05247.1_6 PK27824.1_2 PK07542.2_3 PK19501.2_2 PK08368.1 PK16708.3_2 PK08733.1 PK16299.1_41 PK13985.8 PK15368.1_3 PK10545.2_2 PK12069.1 PK15143.1 PK01071.2 PK06950.2 PK14993.1 PK07838.1_2 PK29518.2 PK02711.1_2 PK03862.2 PK09276.1_2
PK20552.1_2 PK29545.1 PK04861.6_2 PK02711.1_3 PK12862.1_2 PK08920.1 PK03739.1 PK13291.1 PK08532.2 PK23750.1 PK10545.2 PK11346.1 PK20322.1 PK02040.2_3 PK12334.1 PK02987.4_155 PK29338.1 PK05665.1 PK15966.1_2 PK14039.1 PK18208.3 PK07542.1_3 PK12606.2_2 PK19529.1 PK20973.1
PK21296.3 PK23312.1_2 PK06513.1_2 PK10782.1 PK06519.1 PK00837.1_5 PK16332.1_3 PK02897.1_3 PK19164.2_3 PK05247.1_14 PK16044.1 PK00474.2 PK22475.1 PK10168.1 PK13070.2_2 PK10620.34_2 PK09083.1_2 PK24890.1 PK03545.1 PK05180.1 PK11871.1 PK09470.1 PK01795.4 PK07071.1_2 PK12627.1_2
PK20401.2_2 PK11996.1_2 PK01323.1_3 PK22994.1 PK20436.1_2 PK00837.1_3 PK17542.1_4 PK10942.1_2 PK08422.1_2 PK25157.1_2 PK14105.1 PK19851.1_2 PK17314.2_2 PK21196.1_3 PK26110.1 PK28898.1 PK01491.1_3 PK24231.1_2 PK25647.1_2 PK25347.1 PK19144.1 PK25352.1 PK23908.4 PK00990.1 PK11170.2
PK14700.2_2 PK21073.1_3 PK00287.2 PK07933.2 PK19737.1 PK11419.1 PK07767.2_3 PK11018.3_4 PK00476.1 PK24633.1_3 PK07660.4_2 PK05247.1_23 PK21750.1_2 PK11725.1 PK16031.1_2 PK14126.1 PK17592.2_2 PK24255.1_5 PK11745.1 PK10942.1 PK01487.1_482 PK12878.2_3 PK17862.1_2 PK20267.1_2 PK09908.1
PK17314.1_2 PK02598.1_4 PK01751.1_2 PK05247.1_4 PK04279.1_2 PK02987.4_292 PK03587.1_2 PK21050.1 PK06494.1 PK14384.2 PK03366.1 PK02825.1_2 PK05247.1_20 PK06536.1_9 PK09215.1_2 PK10545.1_3 PK01487.1_574 PK02987.4_296 PK24073.1_5 PK16778.2 PK27750.1_5 PK02120.1 PK14513.2_2 PK00686.2_2 PK01491.4
PK26073.1_2 PK16090.1_2 PK02915.4 PK20299.2_2 PK02240.3 PK15197.2_2 PK07811.3_2 PK18532.1 PK19501.2 PK12301.1_5 PK16136.1 PK23459.1_4 PK02840.2_2 PK03108.1 PK00966.1_3 PK14451.2 PK00520.1_2 PK06304.1 PK23796.1_2 PK03036.1 PK07519.1_2 PK20133.1_2 PK08554.1_2 PK17767.1 PK03802.1_3
PK18510.2 PK06986.1 PK05247.1_26 PK27768.1 PK25044.1_2 PK03187.2 PK06759.1_3 PK25898.1 PK01028.11 PK22626.1_2 PK01605.2 PK11965.3_2 PK12790.1_3 PK22117.1_2 PK09534.1 PK11371.1_2 PK21882.1_4 PK26395.1 PK05247.1_19 PK05939.5
